# External stimuli response > salinity > SOS (Salt Overly Sensitive) signalling pathway > SOS3-SOS2 signalling > calcium-dependent regulatory protein (SCaBP8/CBL10)

Organism: Brassica rapa
Source: MapMan bin assignment (PLAZA 5.0)

Genes assigned to this bin (3):
- BraA01t00502Z
- BraA03t15212Z
- BraA08t33732Z

Identifier: 26.6.1.1.3
Parent bin: External stimuli response > salinity > SOS (Salt Overly Sensitive) signalling pathway > SOS3-SOS2 signalling
